Organism: Setaria viridis
Source: MapMan bin assignment (PLAZA 5.0)

Genes assigned to this bin (2):
- LOC117843798 (protein STAY-GREEN, chloroplastic)
- LOC117848464 (protein STAY-GREEN LIKE, chloroplastic)

MapMan bin: Coenzyme metabolism > chlorophyll metabolism > chlorophyll catabolism > PAO-phyllobilin pathway > magnesium dechelatase (SGR)
Identifier: 7.13.2.5.1
Parent bin: Coenzyme metabolism > chlorophyll metabolism > chlorophyll catabolism > PAO-phyllobilin pathway
